Organism: Methanothrix soehngenii GP6, genome GCF_000204415.1 (Euryarchaeota); 21 of 26 orthologous groups of one pathway present.

- AlaS, Alanyl-tRNA synthetase (COG0013; EC 6.1.1.7): MCON_RS08730 (WP_013719631.1, 909 aa)
- AsnS, Aspartyl/asparaginyl-tRNA synthetase (COG0017; EC 6.1.1.22): MCON_RS07170 (WP_048133015.1, 420 aa)
- ArgS, Arginyl-tRNA synthetase (COG0018; EC 6.1.1.19): MCON_RS05100 (WP_269798844.1, 555 aa)
- GatA, Asp-tRNAAsn/Glu-tRNAGln amidotransferase A subunit or related amidase (COG0154; EC 6.3.5.7): MCON_RS01295 (WP_013718247.1, 472 aa)
- GatB, Asp-tRNAAsn/Glu-tRNAGln amidotransferase B subunit (COG0064): MCON_RS01300 (WP_013718248.1, 471 aa)
- GatC, Asp-tRNAAsn/Glu-tRNAGln amidotransferase C subunit (COG0721): MCON_RS01290 (WP_013718246.1, 93 aa)
- GRS1, Glycyl-tRNA synthetase (COG0423; EC 6.1.1.14): MCON_RS08415 (WP_013719573.1, 581 aa)
- HisS, Histidyl-tRNA synthetase (COG0124; EC 6.1.1.21): MCON_RS09050 (WP_013719686.1, 453 aa)
- IleS, Isoleucyl-tRNA synthetase (COG0060; EC 6.1.1.5): MCON_RS06030 (WP_013719124.1, 1053 aa)
- LeuS, Leucyl-tRNA synthetase (COG0495; EC 6.1.1.4): MCON_RS10285 (WP_013719905.1, 950 aa)
- LysS, Lysyl-tRNA synthetase (class I) (COG1384; EC 6.1.1.6): MCON_RS08360 (WP_013719564.1, 499 aa)
- MetG, Methionyl-tRNA synthetase (COG0143; EC 6.1.1.10): MCON_RS12070 (WP_013720238.1, 668 aa), MCON_RS14965 (WP_013729158.1, 160 aa)
- PheS, Phenylalanyl-tRNA synthetase alpha subunit (COG0016; EC 6.1.1.20): MCON_RS08465 (WP_013719583.1, 502 aa)
- PheT, Phenylalanyl-tRNA synthetase beta subunit (COG0072; EC 6.1.1.20): MCON_RS08470 (WP_013719584.1, 548 aa)
- ProS, Prolyl-tRNA synthetase (COG0442; EC 6.1.1.15): MCON_RS09025 (WP_013719682.1, 487 aa)
- SerS, Seryl-tRNA synthetase (COG0172; EC 6.1.1.11): MCON_RS08970 (WP_013719672.1, 500 aa)
- SepRS, O-phosphoseryl-tRNA(Cys) synthetase (COG2024; EC 6.1.1.27): MCON_RS13255 (WP_013720454.1, 536 aa)
- TrpS, Tryptophanyl-tRNA synthetase (COG0180; EC 6.1.1.2): MCON_RS09080 (WP_013719692.1, 444 aa)
- TyrS, Tyrosyl-tRNA synthetase (COG0162; EC 6.1.1.1): MCON_RS00960 (WP_013718185.1, 319 aa)
- ThrS, Threonyl-tRNA synthetase (COG0441; EC 6.1.1.3): MCON_RS05970 (WP_269798847.1, 619 aa)
- ValS, Valyl-tRNA synthetase (COG0525; EC 6.1.1.9): MCON_RS05000 (WP_013718931.1, 858 aa)
Not found in this genome: AspS (COG0173), CysS (COG0215), GlyS (COG0751), GlyQ (COG0752), LysU (COG1190)

Pathway or system: Aminoacyl-tRNA synthetases.
